# Biotin metabolism - Actinoplanes friuliensis
KEGG pathway afs00780
Organism: Actinoplanes friuliensis (Prokaryotes > Bacteria > Actinomycetota > Actinoplanes)
Derived from the reference map by orthology, which does not show that the pathway is active here.
Class: Metabolism > Metabolism of cofactors and vitamins

[Biotin biosynthesis, pimeloyl-ACP/CoA => biotin (module M00123, complete in this genome)]
1. Pimeloyl-[acyl-carrier protein] => 8-Amino-7-oxononanoate. Pimeloyl-[acyl-carrier protein] + L-Alanine <=> 8-Amino-7-oxononanoate + Acyl-carrier protein + CO2 (R10124, EC 2.3.1.47). Catalysed by 8-amino-7-oxononanoate synthase: AFR_34960, AFR_17000, AFR_17090.
2. New starting compound: Pimeloyl-CoA => 8-Amino-7-oxononanoate. Pimeloyl-CoA + L-Alanine <=> 8-Amino-7-oxononanoate + CoA + CO2 (R03210, EC 2.3.1.47). Catalysed by 8-amino-7-oxononanoate synthase: AFR_34960, AFR_17000, AFR_17090.
3. 8-Amino-7-oxononanoate => 7,8-Diaminononanoate. S-Adenosyl-L-methionine + 8-Amino-7-oxononanoate <=> S-Adenosyl-4-methylthio-2-oxobutanoate + 7,8-Diaminononanoate (R03231, EC 2.6.1.62). Catalysed by adenosylmethionine---8-amino-7-oxononanoate aminotransferase: AFR_30605.
4. 7,8-Diaminononanoate => Dethiobiotin. ATP + 7,8-Diaminononanoate + CO2 <=> ADP + Orthophosphate + Dethiobiotin (R03182, EC 6.3.3.3). Catalysed by dethiobiotin synthetase: AFR_34965.
5. Dethiobiotin => Biotin. Dethiobiotin + Sulfur donor + 2 S-Adenosyl-L-methionine + 2 e- + 2 H+ <=> Biotin + 2 L-Methionine + 2 5'-Deoxyadenosine (R01078, EC 2.8.1.6). Catalysed by biotin synthase: AFR_34955.

[Further reactions]
- Malonyl-[acp] methyl ester => 3-Ketoglutaryl-[acp] methyl ester. Malonyl-[acp] methyl ester + Malonyl-[acyl-carrier protein] <=> 3-Ketoglutaryl-[acp] methyl ester + CO2 + Acyl-carrier protein (R10115, EC 2.3.1.179). Catalysed by 3-oxoacyl-[acyl-carrier-protein] synthase II: AFR_08685.
- 3-Ketoglutaryl-[acp] methyl ester => 3-Hydroxyglutaryl-[acp] methyl ester. 3-Ketoglutaryl-[acp] methyl ester + NADPH + H+ <=> 3-Hydroxyglutaryl-[acp] methyl ester + NADP+ (R10116, EC 1.1.1.100). Catalysed by 3-oxoacyl-[acyl-carrier protein] reductase: AFR_40010, AFR_03570, AFR_10850, AFR_30430, AFR_37785, AFR_08810, AFR_02700, AFR_32895, AFR_15455, AFR_23700, AFR_07940, AFR_28905.
- Glutaryl-[acp] methyl ester => 3-Ketopimeloyl-[acp] methyl ester. Glutaryl-[acp] methyl ester + Malonyl-[acyl-carrier protein] <=> 3-Ketopimeloyl-[acp] methyl ester + CO2 + Acyl-carrier protein (R10119, EC 2.3.1.179). Catalysed by 3-oxoacyl-[acyl-carrier-protein] synthase II: AFR_08685.
- 3-Ketopimeloyl-[acp] methyl ester => 3-Hydroxypimeloyl-[acp] methyl ester. 3-Ketopimeloyl-[acp] methyl ester + NADPH + H+ <=> 3-Hydroxypimeloyl-[acp] methyl ester + NADP+ (R10120, EC 1.1.1.100). Catalysed by 3-oxoacyl-[acyl-carrier protein] reductase: AFR_40010, AFR_03570, AFR_10850, AFR_30430, AFR_37785, AFR_08810, AFR_02700, AFR_32895, AFR_15455, AFR_23700, AFR_07940, AFR_28905.
- 8-Amino-7-(carboxyamino)nonanoate => Dethiobiotin. 8-Amino-7-(carboxyamino)nonanoate + ATP <=> Dethiobiotin + ADP + Orthophosphate (R12934, EC 6.3.3.3). Catalysed by dethiobiotin synthetase: AFR_34965.
- Biotin => Biotinyl-5'-AMP. ATP + Biotin <=> Diphosphate + Biotinyl-5'-AMP (R01074, EC 6.3.4.15). Catalysed by BirA family transcriptional regulator, biotin operon repressor / biotin---[acetyl-CoA-carboxylase] ligase: AFR_39315.
- Biotinyl-5'-AMP => Holo-[carboxylase]. Biotinyl-5'-AMP + Apo-[carboxylase] <=> AMP + Holo-[carboxylase] (R05145, EC 6.3.4.15). Catalysed by BirA family transcriptional regulator, biotin operon repressor / biotin---[acetyl-CoA-carboxylase] ligase: AFR_39315.
- Biotin sulfoxide => Biotin. Biotin sulfoxide + NADPH + H+ <=> Biotin + NADP+ + H2O (R10127, EC 1.-.-.-). Catalysed by biotin/methionine sulfoxide reductase: AFR_32745.

[Modules complete in this genome]
- Biotin biosynthesis, pimeloyl-ACP/CoA => biotin (M00123)
